Amino acid metabolism > biosynthesis > serine family > cysteine
Carica papaya, MapMan bin assignment (PLAZA 5.0)

Identifier: 4.1.4.2
Parent bin: Amino acid metabolism > biosynthesis > serine family
Child terms with annotated genes: Amino acid metabolism > biosynthesis > serine family > cysteine > serine O-acetyltransferase (SAT) (4); Amino acid metabolism > biosynthesis > serine family > cysteine > O-acetylserine sulfydrylase (OASS) (1)

Amino acid metabolism > biosynthesis > serine family > cysteine > serine O-acetyltransferase (SAT) (4):
- Cpa.g.sc27.251
- Cpa.g.sc12.177
- Cpa.g.sc7.240
- Cpa.g.sc55.185

Amino acid metabolism > biosynthesis > serine family > cysteine > O-acetylserine sulfydrylase (OASS) (1):
- Cpa.g.sc9.380
